# beta-Alanine metabolism - Histoplasma mississippiense
KEGG pathway aje00410
Organism: Histoplasma mississippiense (Eukaryotes > Fungi > Ascomycetes > Eurotiomycetes)
Projected from a reference pathway through KEGG orthologs, so not all of it need apply to this organism.
Class: Metabolism > Metabolism of other amino acids

Malonate semialdehyde pathway, propanoyl-CoA => acetyl-CoA (module M00013, partly present):
1. Propanoyl-CoA <=> Propenoyl-CoA. Reaction R04432 or R12356. No gene is listed for this step.
2. Propenoyl-CoA <=> 3-Hydroxypropionyl-CoA. 3-Hydroxypropionyl-CoA <=> Propenoyl-CoA + H2O (R03045, EC 4.2.1.17, 4.2.1.-). Catalysed by enoyl-CoA hydratase: HCAG_08058; multifunctional beta-oxidation protein: HCAG_08039.
3. 3-Hydroxypropionyl-CoA <=> 3-Hydroxypropanoate. 3-Hydroxypropanoate + CoA <=> 3-Hydroxypropionyl-CoA + H2O (R03158, EC 3.1.2.4). Catalysed by 3-hydroxyisobutyryl-CoA hydrolase: HCAG_02524.
4. 3-Hydroxypropanoate <=> 3-Oxopropanoate. 3-Hydroxypropanoate + NAD+ <=> 3-Oxopropanoate + NADH + H+ (R01608, EC 1.1.1.59). Catalysed by 3-hydroxyisobutyrate/3-hydroxypropionate dehydrogenase: HCAG_01093.
5. 3-Oxopropanoate => Acetyl-CoA. 3-Oxopropanoate + CoA + NAD+ <=> Acetyl-CoA + CO2 + NADH + H+ (R00705, EC 1.2.1.18, 1.2.1.27). Catalysed by malonate-semialdehyde dehydrogenase (acetylating) / methylmalonate-semialdehyde dehydrogenase: HCAG_06059. Alternatively: 3-Oxopropanoate + CoA + NADP+ <=> Acetyl-CoA + CO2 + NADPH + H+ (R00706, EC 1.2.1.18). Catalysed by malonate-semialdehyde dehydrogenase (acetylating) / methylmalonate-semialdehyde dehydrogenase: HCAG_06059.

Further reactions:
beta-Alanine <=> 3-Oxopropanoate. beta-Alanine + 2-Oxoglutarate <=> 3-Oxopropanoate + L-Glutamate (R00908, EC 2.6.1.19). Catalysed by 4-aminobutyrate aminotransferase / (S)-3-amino-2-methylpropionate transaminase: HCAG_08375.
beta-Alanine => Pantothenate. ATP + (R)-Pantoate + beta-Alanine <=> AMP + Diphosphate + Pantothenate (R02473, EC 6.3.2.1). Catalysed by pantoate--beta-alanine ligase: HCAG_00921.
L-Aspartate => beta-Alanine. L-Aspartate <=> beta-Alanine + CO2 (R00489, EC 4.1.1.15). Catalysed by glutamate decarboxylase: HCAG_05038, HCAG_06585, HCAG_08662.
3-Aminopropanal => beta-Alanine. 3-Aminopropanal + NAD+ + H2O <=> beta-Alanine + NADH + H+ (R00904, EC 1.2.1.3). Catalysed by aldehyde dehydrogenase (NAD+): HCAG_06205, HCAG_08367.
4-Aminobutyraldehyde => 4-Aminobutanoate. 4-Aminobutyraldehyde + NAD+ + H2O <=> 4-Aminobutanoate + NADH + H+ (R02549, EC 1.2.1.3). Catalysed by aldehyde dehydrogenase (NAD+): HCAG_06205, HCAG_08367.
1,3-Diaminopropane => 3-Aminopropanal. 1,3-Diaminopropane + Oxygen + H2O <=> 3-Aminopropanal + Ammonia + Hydrogen peroxide (R03139, EC 1.4.3.21). Catalysed by primary-amine oxidase: HCAG_01864, HCAG_07191, HCAG_07301, HCAG_07466.

Compounds on the reference map, across all species:
Acetyl-CoA; L-Aspartate; Malonyl-CoA; beta-Alanine; Propanoyl-CoA; Uracil; L-Histidine; 3-Oxopropanoate; Spermidine; 4-Aminobutanoate; Malonate; Carnosine; 5,6-Dihydrouracil; 4-Aminobutyraldehyde; Spermine; Propynoate; Pantothenate; Propenoyl-CoA; 1,3-Diaminopropane; 3-Hydroxypropanoate; N-Acetyl-beta-alanine; beta-Alanyl-N(pi)-methyl-L-histidine; beta-Alanyl-CoA; 3-Ureidopropionate; D-4'-Phosphopantothenate; Quinolinate; beta-Alanyl-L-arginine; beta-Alanyl-L-lysine; 3-Aminopropanal; 3-Hydroxypropionyl-CoA; beta-Nitropropanoate; 3-Aminopropiononitrile

Related pathways:
Fatty acid biosynthesis; Pyrimidine metabolism; Alanine, aspartate and glutamate metabolism; Arginine and proline metabolism; Cyanoamino acid metabolism; Propanoate metabolism; Pantothenate and CoA biosynthesis
